Chloroalkane and chloroalkene degradation - Proteiniclasticum sp. QWL-01
KEGG pathway proq00625
Organism: Proteiniclasticum sp. QWL-01 (Prokaryotes > Bacteria > Clostridia > Proteiniclasticum)
Genes are placed on KEGG's reference pathway by orthology. The organism may not use every step.
Only part of this genome's gene assignments is listed here.
Class: Metabolism > Xenobiotics biodegradation and metabolism

Reactions
- Chloroacetaldehyde => Chloroacetic acid. Chloroacetaldehyde + NAD+ + H2O <=> Chloroacetic acid + NADH + H+ (R05286, EC 1.2.1.3). Catalysed by aldehyde dehydrogenase (NAD+): P6M73_10100.
- trans-3-Chloroallyl aldehyde => trans-3-Chloroacrylic acid. trans-3-Chloroallyl aldehyde + H2O <=> trans-3-Chloroacrylic acid + 2 H+ (R05237, EC 1.2.1.3). Catalysed by aldehyde dehydrogenase (NAD+): P6M73_10100.
- cis-3-Chloroallyl aldehyde => cis-3-Chloroacrylic acid. cis-3-Chloroallyl aldehyde + H2O <=> cis-3-Chloroacrylic acid + 2 H+ (R05238, EC 1.2.1.3). Catalysed by aldehyde dehydrogenase (NAD+): P6M73_10100.
